# Chloroalkane and chloroalkene degradation - Azospirillum ramasamyi
KEGG pathway azm00625
Organism: Azospirillum ramasamyi (Prokaryotes > Bacteria > Alphaproteobacteria > Azospirillum)
Genes are placed on KEGG's reference pathway by orthology. The organism may not use every step.
Class: Metabolism > Xenobiotics biodegradation and metabolism

Reactions:
- 2-Chloroethanol => Chloroacetaldehyde. 2-Chloroethanol + 2 Ferricytochrome c <=> Chloroacetaldehyde + 2 Ferrocytochrome c + 2 H+ (R05285, EC 1.1.2.8). Catalysed by alcohol dehydrogenase (cytochrome c): DM194_20185.
- Chloroacetic acid => Glycolate. Chloroacetic acid + H2O <=> Glycolate + Hydrochloric acid (R05287, EC 3.8.1.2, 3.8.1.3). Catalysed by 2-haloacid dehalogenase: DM194_09115; haloacetate dehalogenase: DM194_14935.
- trans-3-Chloro-2-propene-1-ol => trans-3-Chloroallyl aldehyde. trans-3-Chloro-2-propene-1-ol + NAD+ <=> trans-3-Chloroallyl aldehyde + NADH + H+ (R05233, EC 1.1.1.1). Catalysed by S-(hydroxymethyl)glutathione dehydrogenase / alcohol dehydrogenase: DM194_19405; acetaldehyde dehydrogenase / alcohol dehydrogenase: DM194_21235; alcohol dehydrogenase, propanol-preferring: DM194_14305.
- cis-3-Chloro-2-propene-1-ol => cis-3-Chloroallyl aldehyde. cis-3-Chloro-2-propene-1-ol + NAD+ <=> cis-3-Chloroallyl aldehyde + NADH + H+ (R05234, EC 1.1.1.1). Catalysed by S-(hydroxymethyl)glutathione dehydrogenase / alcohol dehydrogenase: DM194_19405; acetaldehyde dehydrogenase / alcohol dehydrogenase: DM194_21235; alcohol dehydrogenase, propanol-preferring: DM194_14305.
- Acetylene => Ethylene. Acetylene + Reduced ferredoxin + 2 H+ + ATP + H2O <=> Ethylene + Oxidized ferredoxin + ADP + Orthophosphate (R05496, EC 1.18.6.1). Catalysed by nitrogenase molybdenum-iron protein alpha chain: nifD (DM194_02555); nitrogenase iron protein NifH: nifH (DM194_02560); nitrogenase molybdenum-iron protein beta chain: nifK (DM194_02550).
